CMP-3-deoxy-D-manno-octulosonate biosynthesis in Hypericibacter terrae

Class: Nucleotide-sugar biosynthesis. Proteins placed by automatic annotation (unreviewed entries).

Sub-pathway: CMP-3-deoxy-D-manno-octulosonate from 3-deoxy-D-manno-octulosonate and CTP
Step 1 of 1: 3-deoxy-manno-octulosonate cytidylyltransferase (EC 2.7.7.38). Genes: kdsB (FRZ44_04430, A0A5J6MCU3)
  3-deoxy-alpha-D-manno-oct-2-ulosonate + CTP = CMP-3-deoxy-beta-D-manno-octulosonate + diphosphate [RHEA:23448]
